Organism: Cryptotermes secundus. Proteins placed by automatic annotation (unreviewed entries).

Other members. Genes: LIPT1_2 (B7P43_G10792, A0A2J7QKU8)

Pathway: protein lipoylation via exogenous pathway (protein modification) in Cryptotermes secundus.
